Cell division > meiotic recombination > meiotic double strand break processing > MRE11-RAD50-NBS1 (MRN) complex > component NBS1
Chenopodium quinoa, MapMan bin assignment (MapMan store resource 546)

Identifier: 13.3.3.1.3
Parent bin: Cell division > meiotic recombination > meiotic double strand break processing > MRE11-RAD50-NBS1 (MRN) complex

Genes assigned to this bin (2):
- aur62014236-ra
- aur62038458-ra
